One subsystem of AGORA2 Lachnospiraceae nov ERR2221148, a genome-scale metabolic model of Lachnospiraceae nov ERR2221148, version 2.01: 11 reactions and 5 genes.
Reactions are grouped by the subsystem they have in other AGORA2 strains.

- dCMP + H2O + H+ <=> dUMP + Ammonium in the cytoplasm. DCMP Deaminase (EC 3.5.4.12), encoded by ERR2221148.contigs.RAST.CDS.249.
- dUMP + H2O => Deoxyuridine + phosphate in the cytoplasm. 5-Nucleotidase (dUMP) (EC 3.1.3.5, 3.1.3.89), encoded by ERR2221148.contigs.RAST.CDS.2084.
- dUTP + H2O => dUMP + H+ + Diphosphate in the cytoplasm. DUTP Diphosphatase (EC 3.6.1.-, 3.6.1.23, 3.6.1.9), encoded by ERR2221148.contigs.RAST.CDS.554.
- H2O + UMP => phosphate + Uridine in the cytoplasm. 5-Nucleotidase (UMP) (EC 3.1.3.5), encoded by ERR2221148.contigs.RAST.CDS.2084.
- phosphate + Uridine <=> alpha-D-Ribose 1-phosphate + uracil in the cytoplasm. Pyrimidine-Nucleoside Phosphorylase (Uracil) (EC 2.4.2.2, 2.4.2.3), encoded by ERR2221148.contigs.RAST.CDS.232.
- cytosine + alpha-D-Ribose 1-phosphate => Cytidine + phosphate in the cytoplasm. pyrimidine-nucleoside phosphorylase (cytosine) (EC 2.4.2.2), encoded by ERR2221148.contigs.RAST.CDS.232.
- Cytidine + H2O + H+ => Ammonium + Uridine in the cytoplasm. Cytidine Deaminase (EC 3.5.4.5), encoded by ERR2221148.contigs.RAST.CDS.2471.
- dCMP + H2O => Deoxycytidine + phosphate in the cytoplasm. 5-Nucleotidase (dCMP) (EC 3.1.3.5, 3.1.3.89), encoded by ERR2221148.contigs.RAST.CDS.2084.
- Deoxycytidine + H2O + H+ => Deoxyuridine + Ammonium in the cytoplasm. Deoxycytidine Deaminase (EC 3.5.4.5), encoded by ERR2221148.contigs.RAST.CDS.2471.
- CMP + H2O => Cytidine + phosphate in the cytoplasm. 5-Nucleotidase (CMP) (EC 3.1.3.5, 3.1.3.91), encoded by ERR2221148.contigs.RAST.CDS.2084.
- dTMP + H2O => phosphate + Thymidine in the cytoplasm. 5-Nucleotidase (dTMP) (EC 3.1.3.35, 3.1.3.5, 3.1.3.89), encoded by ERR2221148.contigs.RAST.CDS.2084.

Genes: ERR2221148.contigs.RAST.CDS.2471, ERR2221148.contigs.RAST.CDS.249, ERR2221148.contigs.RAST.CDS.554, ERR2221148.contigs.RAST.CDS.2084, ERR2221148.contigs.RAST.CDS.232

Subsystem: Pyrimidine catabolism